Organism: Cognatiyoonia koreensis. Proteins placed by automatic annotation (unreviewed entries).

Sub-pathway: L-glutamate 5-semialdehyde from L-glutamate
Step 1 of 2: glutamate 5-kinase (EC 2.7.2.11). Genes: proB (SAMN04488515_1111, A0A1I0PAC6)
  L-glutamate + ATP = L-glutamyl 5-phosphate + ADP [RHEA:14877]
Step 2 of 2: glutamate-5-semialdehyde dehydrogenase (EC 1.2.1.41). Genes: proA (SAMN04488515_1110, A0A1I0PCH5)
  L-glutamate 5-semialdehyde + phosphate + NADP(+) = L-glutamyl 5-phosphate + NADPH + H(+) [RHEA:19541]

Sub-pathway: L-proline from L-glutamate 5-semialdehyde
Step 1 of 1: pyrroline-5-carboxylate reductase (EC 1.5.1.2). Genes: proC (SAMN04488515_0360, A0A1I0N184)
  L-proline + NAD(+) = (S)-1-pyrroline-5-carboxylate + NADH + 2 H(+) [RHEA:14105]
  L-proline + NADP(+) = (S)-1-pyrroline-5-carboxylate + NADPH + 2 H(+) [RHEA:14109]

Pathway: L-proline biosynthesis (amino-acid biosynthesis) in Cognatiyoonia koreensis.
